External stimuli response > pathogen > pattern-triggered immunity (PTI) network > fungal elicitor response
Oryza sativa Japonica Group, MapMan bin assignment (MapMan store resource 541)

Identifier: 26.9.1.2
Parent bin: External stimuli response > pathogen > pattern-triggered immunity (PTI) network
Child terms with annotated genes: External stimuli response > pathogen > pattern-triggered immunity (PTI) network > fungal elicitor response > CERK1-LYK5 chitin receptor complex (2); External stimuli response > pathogen > pattern-triggered immunity (PTI) network > fungal elicitor response > chitin receptor protein kinase (CEBiP) (3); External stimuli response > pathogen > pattern-triggered immunity (PTI) network > fungal elicitor response > protein kinase (PBL27/RLCK185) (6)

External stimuli response > pathogen > pattern-triggered immunity (PTI) network > fungal elicitor response > CERK1-LYK5 chitin receptor complex (2):
- LOC4346173 (chitin elicitor receptor kinase 1-like)
- RLK10 (lysM domain receptor-like kinase 10)

External stimuli response > pathogen > pattern-triggered immunity (PTI) network > fungal elicitor response > chitin receptor protein kinase (CEBiP) (3):
- LOC107276502 (cysteine-rich receptor-like protein kinase 44)
- LOC_Os03g04110
- LOC4347773 (chitin elicitor-binding protein-like)

External stimuli response > pathogen > pattern-triggered immunity (PTI) network > fungal elicitor response > protein kinase (PBL27/RLCK185) (6):
LOC4326523, LOC4329463, LOC4335687, LOC4338592, LOC4344229, LOC4344400
